# Carbohydrate metabolism > starch metabolism > degradation > hydrolysis and phosphorolysis > amylase activities

Organism: Setaria viridis
Source: MapMan bin assignment (PLAZA 5.0)

Carbohydrate metabolism > starch metabolism > degradation > hydrolysis and phosphorolysis > amylase activities > alpha amylase (14):
LOC117842970, LOC117852322, LOC117857080, LOC117852005, LOC117843060, LOC117839280, LOC117864367, LOC117860059, LOC117859981, LOC117846874, LOC117860330, LOC117843022, LOC117852011, Sevir.8G188700

Carbohydrate metabolism > starch metabolism > degradation > hydrolysis and phosphorolysis > amylase activities > beta amylase (6):
LOC117837162 LOC117840170 LOC117840865 LOC117841976 LOC117842592 LOC117846563

Identifier: 3.2.3.3.1
Parent bin: Carbohydrate metabolism > starch metabolism > degradation > hydrolysis and phosphorolysis
Child terms with annotated genes: Carbohydrate metabolism > starch metabolism > degradation > hydrolysis and phosphorolysis > amylase activities > alpha amylase (14); Carbohydrate metabolism > starch metabolism > degradation > hydrolysis and phosphorolysis > amylase activities > beta amylase (6)
